# Carbapenem biosynthesis - Sphingopyxis sp. J-6
KEGG pathway spjj00332
Organism: Sphingopyxis sp. J-6 (Prokaryotes > Bacteria > Alphaproteobacteria > Sphingopyxis)
The steps and any description are KEGG's general ones. This genome's genes are matched to them by orthology.
Class: Metabolism > Biosynthesis of other secondary metabolites

Carbapenems are broad-spectrum beta-lactam antibiotics, which are often considered as the antibiotics of last resort. A naturally occurring carbapenem, thienamycin, was first discovered in Streptomyces cattleya. This diagram shows how a simple carbapenem, carbapenem-3-carboxylate, is synthesized from malonyl-CoA and pyrroline-5-carboxylate. For structurally complex carbapenems, such as thienamycin, olivanic acid, epi-thienamycin and carbapenems of the OA-6129 group, uncertainty remains about the mechanism and timing for the inversion of the C-5 carbapenam bridgehead, the desaturation of the C-2/C-3 bond and the attachment of the C-2 and C-6 side chains.

## Reactions
L-Glutamate => L-Glutamyl 5-phosphate. ATP + L-Glutamate <=> ADP + L-Glutamyl 5-phosphate (R00239, EC 2.7.2.11). Catalysed by glutamate 5-kinase: proB (V6U71_01425).
L-Glutamyl 5-phosphate => L-Glutamate 5-semialdehyde. L-Glutamate 5-semialdehyde + Orthophosphate + NADP+ <=> L-Glutamyl 5-phosphate + NADPH + H+ (R03313, EC 1.2.1.41). Catalysed by glutamate-5-semialdehyde dehydrogenase: V6U71_17685.
